# Glycolysis / Gluconeogenesis - Cornus florida (flowering dogwood)
KEGG pathway cflo00010
Organism: Cornus florida (flowering dogwood) (Eukaryotes > Plants > Eudicots > Dogwood family)
Projected from a reference pathway through KEGG orthologs, so not all of it need apply to this organism.
Only part of this genome's gene assignments is listed here.
Class: Metabolism > Carbohydrate metabolism

Reactions
- D-Fructose 1,6-bisphosphate <=> Glycerone phosphate + D-Glyceraldehyde 3-phosphate (R01068, EC 4.1.2.13). Catalysed by fructose-bisphosphate aldolase, class I: 132302569.
- 3-Phospho-D-glycerate <=> 2-Phospho-D-glycerate. 2-Phospho-D-glycerate <=> 3-Phospho-D-glycerate (R01518, EC 5.4.2.11). Catalysed by 2,3-bisphosphoglycerate-dependent phosphoglycerate mutase: 132274202.
- Phosphoenolpyruvate => Pyruvate. ATP + Pyruvate <=> ADP + Phosphoenolpyruvate (R00200, EC 2.7.1.40). Catalysed by pyruvate kinase: 132285548.
- alpha-D-Glucose <=> beta-D-Glucose (R01602, EC 5.1.3.3). Catalysed by aldose 1-epimerase: 132282299.
- Pyruvate <=> Phosphoenolpyruvate. ATP + Pyruvate + Orthophosphate <=> AMP + Phosphoenolpyruvate + Diphosphate (R00206, EC 2.7.9.1). Catalysed by pyruvate, orthophosphate dikinase: 132295105.
- Acetate => Acetyl-CoA. ATP + Acetate + CoA <=> AMP + Diphosphate + Acetyl-CoA (R00235, EC 6.2.1.1). Catalysed by acetyl-CoA synthetase: 132286918; acetate/butyrate---CoA ligase: 132299903.
- Ethanol <=> Acetaldehyde. Ethanol + NAD+ <=> Acetaldehyde + NADH + H+ (R00754, EC 1.1.1.1). Catalysed by S-(hydroxymethyl)glutathione dehydrogenase / alcohol dehydrogenase: 132306700.

Modules complete in this genome
- Gluconeogenesis, oxaloacetate => fructose-6P (M00003)
